Organism: Chitinophaga cymbidii. Proteins placed by automatic annotation (unreviewed entries).

Sub-pathway: L-kynurenine from L-tryptophan
Step 1 of 2: tryptophan 2,3-dioxygenase (EC 1.13.11.11). Genes: kynA (CCY01nite_11140, A0A512RGQ6)
  L-tryptophan + O2 = N-formyl-L-kynurenine [RHEA:24536]

Pathway: L-tryptophan degradation via kynurenine pathway (amino-acid degradation) in Chitinophaga cymbidii.
